Organism: Scyliorhinus torazame. Proteins placed by automatic annotation (unreviewed entries).

Other members. Genes: scyTo_0006171 (A0A401PG99)

Pathway: L-lysine degradation via saccharopine pathway (amino-acid degradation) in Scyliorhinus torazame.
